Organism: Panicum virgatum
Source: PlantRegMap

Genes with the motif in their promoter (654):
Pavir.4KG320100, Pavir.6KG299200, Pavir.6KG277100, Pavir.7NG264600, Pavir.J402200, Pavir.7NG433400, Pavir.8NG087300, Pavir.3NG140700, Pavir.2KG563500, Pavir.7NG433100, Pavir.7NG315200, Pavir.6KG394000, Pavir.5NG047700, Pavir.5NG072600, Pavir.2NG608200, Pavir.2KG438800, Pavir.9NG784600, Pavir.7KG426600, Pavir.1KG146600, Pavir.8KG018300, Pavir.6KG224000, Pavir.J487500, Pavir.5KG011900, Pavir.1NG273600, Pavir.9NG503600,
Pavir.1NG350100, Pavir.9NG484600, Pavir.4KG046500, Pavir.9KG206700, Pavir.4KG018100, Pavir.5KG225000, Pavir.2NG055700, Pavir.3NG286100, Pavir.1NG469500, Pavir.2KG504400, Pavir.7KG423100, Pavir.9NG262800, Pavir.5KG232900, Pavir.6NG151300, Pavir.5KG370900, Pavir.3KG530700, Pavir.4NG107400, Pavir.5KG516900, Pavir.6KG102900, Pavir.3NG061800, Pavir.J204700, Pavir.1KG440900, Pavir.9KG010000, Pavir.2NG160300, Pavir.1KG246100,
Pavir.5KG372300, Pavir.1KG409700, Pavir.8KG033900, Pavir.1NG045000, Pavir.5NG041600, Pavir.6KG387700, Pavir.8NG066100, Pavir.6NG101000, Pavir.9NG273400, Pavir.6KG384500, Pavir.5NG466600, Pavir.9NG778100, Pavir.2NG263000, Pavir.3NG300900, Pavir.7NG368000, Pavir.7KG104700, Pavir.1NG224500, Pavir.9NG825700, Pavir.1KG009900, Pavir.5NG589500, Pavir.3NG116100, Pavir.5NG143700, Pavir.4NG018600, Pavir.7NG391800, Pavir.7KG191800,
Pavir.8KG254600, Pavir.3NG063900, Pavir.9KG635200, Pavir.8NG220800, Pavir.5NG278500, Pavir.7KG092600, Pavir.3KG080700, Pavir.7NG045100, Pavir.6KG361400, Pavir.8NG108500, Pavir.5NG520200, Pavir.5NG022000, Pavir.9NG362200, Pavir.5KG545000, Pavir.1KG052500, Pavir.2KG148100, Pavir.8NG326000, Pavir.5NG183200, Pavir.7KG101100, Pavir.5NG185400, Pavir.8KG269600, Pavir.7NG240600, Pavir.1KG203500, Pavir.8KG241000, Pavir.8KG004400,
Pavir.9NG105600, Pavir.1KG541300, Pavir.J271800, Pavir.9NG728800, Pavir.7KG314900, Pavir.3NG066600, Pavir.6KG273400, Pavir.3KG320600, Pavir.1KG025000, Pavir.J682500, Pavir.7NG187400, Pavir.3KG511500, Pavir.9KG146500, Pavir.3NG282000, Pavir.1NG280100, Pavir.2NG156400, Pavir.5NG237100, Pavir.J229700, Pavir.2KG063200, Pavir.J301500, Pavir.5NG212500, Pavir.5NG557000, Pavir.7KG339000, Pavir.3KG516000, Pavir.J404800,
Pavir.7KG316000, Pavir.9KG285100, Pavir.2NG013600, Pavir.9KG588400, Pavir.J259800, Pavir.9NG015400, Pavir.5KG558900, Pavir.3KG202000, Pavir.8NG231400, Pavir.9NG074700, Pavir.J558400, Pavir.6KG274900, Pavir.5NG499000, Pavir.5KG524600, Pavir.5NG248600, Pavir.6KG184700, Pavir.5KG547500, Pavir.2KG349900, Pavir.4NG054300, Pavir.2KG081600, Pavir.9KG212400, Pavir.1NG386200, Pavir.5KG454000, Pavir.8KG068300, Pavir.9KG372000,
Pavir.5KG647000, Pavir.9KG090100, Pavir.8KG357100, Pavir.4KG026800, Pavir.2NG034600, Pavir.1NG135500, Pavir.8NG053200, Pavir.6NG150800, Pavir.9KG169800, Pavir.J676300, Pavir.1KG172400, Pavir.6KG069700, Pavir.3KG264400, Pavir.5KG167600, Pavir.6KG251900, Pavir.6NG154600, Pavir.J447200, Pavir.9NG613800, Pavir.2KG233600, Pavir.6NG004600, Pavir.6KG280900, Pavir.9KG246400, Pavir.9KG248600, Pavir.9NG746400, Pavir.3KG402700,
Pavir.7NG403100, Pavir.1KG169100, Pavir.5KG608100, Pavir.J251700, Pavir.J386700, Pavir.7NG286000, Pavir.J625300, Pavir.6KG057000, Pavir.9NG022600, Pavir.1KG540200, Pavir.1NG557900, Pavir.2KG062500, Pavir.6KG159200, Pavir.J001000, Pavir.2NG387100, Pavir.J172800, Pavir.5NG351200, Pavir.9NG685100, Pavir.2KG092500, Pavir.2KG183500, Pavir.1NG284300, Pavir.4KG353300, Pavir.5NG143800, Pavir.5KG735100, Pavir.4NG304400,
Pavir.6KG281400, Pavir.5KG233600, Pavir.5NG024800, Pavir.9NG562700, Pavir.3KG261400, Pavir.2NG192400, Pavir.7NG173800, Pavir.8KG269000, Pavir.6KG066000, Pavir.2NG380100, Pavir.4KG242900, Pavir.9NG503400, Pavir.J155100, Pavir.3KG338900, Pavir.2KG037100, Pavir.9KG090600, Pavir.9KG364800, Pavir.5NG590600, Pavir.2KG220600, Pavir.7NG071900, Pavir.9KG554900, Pavir.J151800, Pavir.8KG033800, Pavir.9KG291900, Pavir.6KG011000,
Pavir.1KG322100, Pavir.7NG324100, Pavir.8KG399100, Pavir.3KG279000, Pavir.2KG010700, Pavir.6KG026500, Pavir.2NG378300, Pavir.5KG736300, Pavir.3NG293200, Pavir.9NG293800, Pavir.3NG260200, Pavir.8KG157400, Pavir.4NG314400, Pavir.5NG181700, Pavir.5NG617000, Pavir.5KG143600, Pavir.7NG320000, Pavir.9NG342400, Pavir.1KG470200, Pavir.5KG394400, Pavir.9NG342500, Pavir.1NG414300, Pavir.1NG440600, Pavir.2NG106000, Pavir.7KG316100,
Pavir.6KG152300, Pavir.4KG194100, Pavir.1NG505800, Pavir.9NG287800, Pavir.7NG319400, Pavir.3NG092200, Pavir.1NG129000, Pavir.8NG325000, Pavir.2NG486900, Pavir.5KG278600, Pavir.2KG303400, Pavir.9NG414800, Pavir.6KG110900, Pavir.3KG111000, Pavir.J238500, Pavir.5KG620600, Pavir.2NG317100, Pavir.1NG157500, Pavir.J390000, Pavir.2KG146100, Pavir.3KG293600, Pavir.3NG215100, Pavir.6NG030400, Pavir.3NG293300, Pavir.5KG059200,
Pavir.3KG438300, Pavir.6NG206900, Pavir.9NG337400, Pavir.7NG168700, Pavir.7NG258900, Pavir.3KG078300, Pavir.2KG160200, Pavir.9NG306200, Pavir.2KG004400, Pavir.8NG042900, Pavir.9NG647000, Pavir.3NG215500, Pavir.1KG068200, Pavir.8NG223800, Pavir.3NG026200, Pavir.3NG026100, Pavir.5KG182200, Pavir.8KG089800, Pavir.9KG587000, Pavir.1NG276300, Pavir.5KG751500, Pavir.5KG532700, Pavir.3KG356900, Pavir.6KG114200, Pavir.9KG382500,
Pavir.4NG193000, Pavir.7NG232600, Pavir.2KG499000, Pavir.3NG129200, Pavir.4NG159900, Pavir.6NG269300, Pavir.7NG274400, Pavir.2KG493800, Pavir.7KG041800, Pavir.9KG451100, Pavir.8NG146700, Pavir.J559700, Pavir.9NG606700, Pavir.7NG313700, Pavir.9NG639700, Pavir.9NG688200, Pavir.7NG123900, Pavir.9NG393100, Pavir.7NG367900, Pavir.2NG153200, Pavir.2KG164800, Pavir.7NG415000, Pavir.3KG087200, Pavir.1KG009300, Pavir.6KG348100,
Pavir.5KG227100, Pavir.7KG112000, Pavir.6KG116300, Pavir.6KG353400, Pavir.9KG279300, Pavir.7NG376800, Pavir.7KG110400, Pavir.2NG235900, Pavir.9KG516400, Pavir.2KG128400, Pavir.3KG246700, Pavir.7NG029000, Pavir.6KG038100, Pavir.J545200, Pavir.4KG354900, Pavir.3NG115200, Pavir.2KG448900, Pavir.5NG092300, Pavir.9KG034700, Pavir.2KG436200, Pavir.8NG314000, Pavir.2KG175200, Pavir.8KG110100, Pavir.9NG248500, Pavir.1KG218600,
Pavir.9KG348300, Pavir.4KG129500, Pavir.2NG632100, Pavir.6NG286300, Pavir.9KG237700, Pavir.9KG117400, Pavir.4KG353400, Pavir.4NG270300, Pavir.7NG204500, Pavir.1NG522100, Pavir.7KG293700, Pavir.7NG407200, Pavir.2NG352500, Pavir.9NG492500, Pavir.J512300, Pavir.8KG391700, Pavir.4NG094800, Pavir.9KG276300, Pavir.2KG340500, Pavir.2NG156300, Pavir.1KG367700, Pavir.4KG373500, Pavir.1KG235300, Pavir.9KG329600, Pavir.5KG083400,
Pavir.9KG000700, Pavir.4KG140400, Pavir.3KG208200, Pavir.9NG835200, Pavir.1NG203100, Pavir.1NG064300, Pavir.8NG196200, Pavir.4KG009000, Pavir.1KG407000, Pavir.J456400, Pavir.J645500, Pavir.9KG332500, Pavir.5KG767500, Pavir.7NG145200, Pavir.2KG493500, Pavir.6NG317800, Pavir.1KG091600, Pavir.6KG292000, Pavir.J467500, Pavir.4NG150600, Pavir.3KG026600, Pavir.2KG494700, Pavir.2NG336500, Pavir.2NG012700, Pavir.9NG606500,
Pavir.9KG421100, Pavir.9KG562100, Pavir.3KG320300, Pavir.2KG164700, Pavir.J131400, Pavir.1KG003800, Pavir.7KG230500, Pavir.3KG278100, Pavir.5KG451100, Pavir.5NG004100, Pavir.6KG305100, Pavir.4KG396400, Pavir.4NG192300, Pavir.7KG114000, Pavir.6NG286600, Pavir.8KG376400, Pavir.9NG073500, Pavir.9KG642100, Pavir.8NG226100, Pavir.1NG501100, Pavir.2KG144500, Pavir.9KG510000, Pavir.6KG143400, Pavir.3KG531300, Pavir.1KG064700,
Pavir.9NG399000, Pavir.5KG370000, Pavir.6NG001100, Pavir.9KG588600, Pavir.6KG288000, Pavir.9NG218700, Pavir.3KG475100, Pavir.9NG724800, Pavir.3KG288000, Pavir.1NG026700, Pavir.2NG543300, Pavir.3NG038800, Pavir.1NG203500, Pavir.8KG043700, Pavir.5KG654600, Pavir.1NG275200, Pavir.6KG008000, Pavir.1NG206700, Pavir.6KG107900, Pavir.5NG497100, Pavir.5KG688000, Pavir.6NG244900, Pavir.9KG019800, Pavir.2KG009600, Pavir.1KG190500,
Pavir.7KG153900, Pavir.5KG390200, Pavir.8KG269800, Pavir.J063300, Pavir.2NG000500, Pavir.6KG050200, Pavir.9NG260300, Pavir.2KG497600, Pavir.J711500, Pavir.5NG387300, Pavir.5NG635500, Pavir.9KG428100, Pavir.2NG565800, Pavir.9NG343900, Pavir.2NG041100, Pavir.1KG269400, Pavir.2NG586200, Pavir.1KG369400, Pavir.7NG290300, Pavir.5KG730700, Pavir.1NG064400, Pavir.6NG095700, Pavir.7KG292600, Pavir.8KG109100, Pavir.3NG117200,
Pavir.2NG337100, Pavir.9NG122800, Pavir.2KG205000, Pavir.3KG088500, Pavir.1KG307500, Pavir.9KG212300, Pavir.2KG486400, Pavir.9KG362800, Pavir.2KG060900, Pavir.1KG254500, Pavir.8NG080900, Pavir.3KG414800, Pavir.5KG098900, Pavir.1NG426700, Pavir.3NG087100, Pavir.2KG005900, Pavir.5KG178700, Pavir.3NG314000, Pavir.9NG794600, Pavir.5NG478600, Pavir.8NG057700, Pavir.J081100, Pavir.9NG792800, Pavir.7NG060200, Pavir.2NG581300,
Pavir.5NG595000, Pavir.8NG161500, Pavir.4NG040100, Pavir.5KG610300, Pavir.3KG176800, Pavir.7NG194800, Pavir.5KG645800, Pavir.5KG104900, Pavir.9NG731200, Pavir.1KG072300, Pavir.5KG012800, Pavir.7KG011700, Pavir.3KG525300, Pavir.7KG214100, Pavir.2NG450000, Pavir.6KG146700, Pavir.6KG213900, Pavir.6KG131500, Pavir.8KG100700, Pavir.1NG368800, Pavir.8KG182500, Pavir.5KG526300, Pavir.6NG252000, Pavir.9NG247400, Pavir.7NG142500,
Pavir.7KG224900, Pavir.5KG317400, Pavir.4KG154500, Pavir.7KG314700, Pavir.5NG359700, Pavir.5KG545100, Pavir.2NG356800, Pavir.6NG191700, Pavir.5NG383200, Pavir.6KG314700, Pavir.4KG111200, Pavir.5NG375600, Pavir.4KG372800, Pavir.6NG060400, Pavir.7KG423000, Pavir.9KG014100, Pavir.9NG656000, Pavir.3KG386600, Pavir.6NG166100, Pavir.1KG158100, Pavir.1NG165800, Pavir.2KG004200, Pavir.9NG343600, Pavir.8KG272000, Pavir.2NG453200,
Pavir.9NG050000, Pavir.5NG638200, Pavir.5NG353800, Pavir.2NG564100, Pavir.2KG515300, Pavir.5KG445800, Pavir.7KG405800, Pavir.5KG150100, Pavir.5NG639200, Pavir.1NG276400, Pavir.1KG167500, Pavir.4KG226200, Pavir.3KG146500, Pavir.2NG650100, Pavir.6NG245200, Pavir.J670000, Pavir.9KG369400, Pavir.5KG209100, Pavir.6KG026000, Pavir.8NG279500, Pavir.8KG128000, Pavir.5KG259100, Pavir.3KG497400, Pavir.J322200, Pavir.4KG198200,
Pavir.1NG024200, Pavir.9NG600000, Pavir.9KG242200, Pavir.2NG442600, Pavir.9KG222500, Pavir.5NG162700, Pavir.5NG152700, Pavir.3KG368500, Pavir.3NG161500, Pavir.4KG075300, Pavir.9NG392900, Pavir.3KG265600, Pavir.7KG238400, Pavir.9NG223400, Pavir.5NG325500, Pavir.2NG349900, Pavir.6NG119600, Pavir.3KG533000, Pavir.2KG209100, Pavir.7KG179700, Pavir.8KG067500, Pavir.9NG025200, Pavir.6KG249200, Pavir.5KG720400, Pavir.J665100,
Pavir.6KG328700, Pavir.1NG094400, Pavir.2NG219500, Pavir.8KG388800, Pavir.2KG102000, Pavir.J053600, Pavir.2KG561800, Pavir.J000500, Pavir.9KG016800, Pavir.4KG250400, Pavir.7KG320400, Pavir.2KG596300, Pavir.9NG320800, Pavir.9NG095400, Pavir.7KG228500, Pavir.6NG243100, Pavir.5KG552100, Pavir.6KG023900, Pavir.1NG146000, Pavir.2NG150000, Pavir.6KG264700, Pavir.5KG305300, Pavir.1KG243700, Pavir.7KG216200, Pavir.1KG305300,
Pavir.2KG006000, Pavir.7KG028000, Pavir.9NG371700, Pavir.7KG155400, Pavir.7KG280700, Pavir.7KG180700, Pavir.2NG577900, Pavir.6NG126000, Pavir.9NG809000, Pavir.2NG568900, Pavir.9NG722700, Pavir.8NG072600, Pavir.2KG400500, Pavir.5NG494600, Pavir.5NG057600, Pavir.6KG107800, Pavir.J752400, Pavir.7NG165200, Pavir.9NG598800, Pavir.2NG126000, Pavir.4KG352900, Pavir.5NG450000, Pavir.9KG234000, Pavir.1KG128300, Pavir.J566400,
Pavir.J735400, Pavir.4KG201300, Pavir.9NG424400, Pavir.J505000

Regulon: Pavir.5NG647000 targets
